Parva
Organism: Mus musculus (translated from human by orthology)
Identifier: Q9EPC1
Protein name: Alpha-parvin

Regulation collected from pathway and interaction resources:
- Phosphorylation at Ser4 by Map2k1 [HPRD, KEA; PMID 15353548, 18691976, 19651622, 20068231]; Mapk1 [PhosphoSite, SIGNOR; PMID 22955285]
- Phosphorylation at Ser8 by Map2k1 [HPRD, KEA; PMID 15353548, 18691976, 19651622, 20068231]; Mapk1 [PhosphoSite, SIGNOR; PMID 22955285]
- Phosphorylation at Ser14 by Map2k1 [HPRD, KEA; PMID 15353548, 18669648, 19651622, 20166139]
- Phosphorylation at Thr16 by Map2k1 [HPRD, KEA; PMID 15353548, 18669648, 19651622]
- Phosphorylation at Ser19 by Map2k1 [HPRD, KEA; PMID 15353548, 18669648, 19651622, 19664995, 20166139]